MapMan bin: Photosynthesis > photorespiration > glycine decarboxylase complex > lipoamide-containing component H-protein
Species: Solanum tuberosum
Database: MapMan bin assignment (PLAZA 5.0)
Identifier: 1.3.4.4
Parent bin: Photosynthesis > photorespiration > glycine decarboxylase complex

Genes assigned to this bin (3):
- LOC102598788 (glycine cleavage system H protein, mitochondrial-like)
- LOC102605022 (glycine cleavage system H protein, mitochondrial-like)
- LOC102590851 (glycine cleavage system H protein 2, mitochondrial)
